Organism: Vanilla planifolia
Source: MapMan bin assignment (PLAZA 5.0)

Genes assigned to this bin (3):
- HPP92_002063
- HPP92_003252
- HPP92_025129

MapMan bin: Solute transport > carrier-mediated transport > APC superfamily > AAAP family > gamma-aminobutyric acid transporter (GAT)
Identifier: 24.2.3.4.6
Parent bin: Solute transport > carrier-mediated transport > APC superfamily > AAAP family
